Organism: Cyprinus carpio carpio. Proteins placed by automatic annotation (unreviewed entries).

Member: [heparan sulfate]-glucosamine N-sulfotransferase (EC 2.8.2.8). Genes: ENSCCRG00000065830.1 (A0A8C1CHW1), ENSCCRG00000023326.2 (A0A8C1CKA5), ENSCCRG00000039726.2 (A0A8C1EB84), ENSCCRG00000046161.2 (A0A8C1EY52)
  alpha-D-glucosaminyl-[heparan sulfate](n) + 3'-phosphoadenylyl sulfate = N-sulfo-alpha-D-glucosaminyl-[heparan sulfate](n) + adenosine 3',5'-bisphosphate + 2 H(+) [RHEA:21980]
Member: protein xylosyltransferase (EC 2.4.2.26). Genes: ENSCCRG00000010274.2 (A0A8C1AI23), ENSCCRG00000017175.2 (A0A8C1BFQ3), ENSCCRG00000021880.2 (A0A8C1C659), ENSCCRG00000023544.2 (A0A8C1CB38)
  L-seryl-[protein] + UDP-alpha-D-xylose = 3-O-(beta-D-xylosyl)-L-seryl-[protein] + UDP + H(+) [RHEA:50192]
Other members. Genes: ENSCCRG00000032482.2 (A0A8C1DCB1), ENSCCRG00000046362.2 (A0A8C1DF10), ENSCCRG00000052864.1 (A0A8C1DTR5), ENSCCRG00000079706.1 (A0A8C1HQZ2)

Pathway: heparan sulfate biosynthesis (glycan metabolism) in Cyprinus carpio carpio.
